One subsystem of EMBL GEMs Gordonia effusa NBRC 100432, a genome-scale metabolic model of Gordonia effusa NBRC 100432: 3 reactions and 3 genes.
The model file names no subsystems; reactions are grouped by the subsystem or pathway that their identifiers have in BiGG, VMH, KEGG or MetaCyc, so a group may be only a fragment of its pathway.

- AMP + Inorganic triphosphate ⇌ ADP + Diphosphate in the cytosol. Adenylate kinase (Inorganic triphosphate) (EC 2.7.4.3), encoded by WP_007319225.1.
- ATP + Ammonium + UTP → ADP + CTP + 2 H+ + Phosphate in the cytosol. CTP synthase  NH3 (EC 6.3.4.2), encoded by WP_083837365.1.
- H+ + H2O + 5-Methylcytosine ⇌ Ammonium + Thymine in the cytosol. 5-Methylcytosine aminohydrolase (EC 3.5.4.1), encoded by WP_040525586.1.

Genes: WP_007319225.1, WP_083837365.1, WP_040525586.1

Subsystem: Nucleotide Metabolism